Pathway: Cyanoamino acid metabolism - Leishmania martiniquensis
KEGG pathway lmat00460
Organism: Leishmania martiniquensis (Eukaryotes > Protists > Euglenozoa > Kinetoplasts)
Projected from a reference pathway through KEGG orthologs, so not all of it need apply to this organism.
Class: Metabolism > Metabolism of other amino acids

## Reactions
L-Aspartate => L-Asparagine. ATP + L-Aspartate + Ammonia <=> AMP + Diphosphate + L-Asparagine (R00483, EC 6.3.1.1). Catalysed by aspartate--ammonia ligase: LSCM1_04089 (92514125).
L-Asparagine => L-Aspartate. L-Asparagine + H2O <=> L-Aspartate + Ammonia (R00485, EC 3.5.1.1). Catalysed by L-asparaginase: LSCM1_00475 (92510638), LSCM1_06853 (92516769).
Glycine <=> L-Serine. 5,10-Methylenetetrahydrofolate + Glycine + H2O <=> Tetrahydrofolate + L-Serine (R00945, EC 2.1.2.1). Catalysed by glycine hydroxymethyltransferase: LSCM1_03268 (92513326), LSCM1_04930 (92514924).
